Organism: Rattus norvegicus (translated from human by orthology)

Regulation collected from pathway and interaction resources:
Vip activates [this gene product] [CellCall, CellChatDB, CellPhoneDB, CellTalkDB, Cui2007, Fantom5, Guide2Pharma, HPMR, HPRD, Ramilowski2015, STRING, Wang, connectomeDB2020, iTALK, scConnect; PMID 16930633, 10570056, 10801840, 11931347, 12220741, 12488235, 8146174, 9152366, 9437714, 9454823, 9726637, 9928018]
Adcyap1 (Pituitary adenylate cyclase-activating polypeptide) activates [this gene product] [CellCall, CellPhoneDB, CellTalkDB, EMBRACE, Fantom5, Guide2Pharma, HINT, HPRD, ICELLNET, Ramilowski2015, connectomeDB2020, iTALK, scConnect; PMID 11931347, 11978642, 16930633, 8146174, 9928018, 12488235, 35477937]
Ghrh (Somatoliberin) acts on [this gene product] [CellChatDB, Cellinker; PMID 10655511]
Sct (Secretin) acts on [this gene product] [CellPhoneDB, CellTalkDB, Fantom5, Ramilowski2015, connectomeDB2020, iTALK, talklr; PMID 9437714]
Vegfc (Vascular endothelial growth factor C) activates [this gene product] [EMBRACE, Fantom5, HPMR, Ramilowski2015, Wang, connectomeDB2020, iTALK; PMID 12881528]
A0A0G2JSI8 regulates transcription of [this gene product] [HTRIdb; PMID 20610535]

Target: Vipr2
Identifier: P35000
Protein name: Vasoactive intestinal polypeptide receptor 2